# Amino acid metabolism > biosynthesis > glutamate family > glutamate-derived amino acids > ornithine > N2-acetylornithine:glutamate acetyltransferase

Organism: Salvia bowleyana
Source: MapMan bin assignment (PLAZA 5.0)

Genes assigned to this bin (1):
- SalBow3G0454

Identifier: 4.1.1.1.1.5
Parent bin: Amino acid metabolism > biosynthesis > glutamate family > glutamate-derived amino acids > ornithine
